Organism: Allium sativum
Source: MapMan bin assignment (PLAZA 5.0)

Genes assigned to this bin (3):
- Asa3G00311
- Asa3G02779
- Asa4G04689

MapMan bin: Redox homeostasis > ascorbate-based redox regulation > ascorbate metabolism > L-galactose biosynthesis pathway > GDP-D-mannose-epimerase (GME)
Identifier: 10.5.6.1.4
Parent bin: Redox homeostasis > ascorbate-based redox regulation > ascorbate metabolism > L-galactose biosynthesis pathway
